D-Amino acid metabolism - Moniliophthora roreri
KEGG pathway mrr00470
Organism: Moniliophthora roreri (Eukaryotes > Fungi > Basidiomycetes > Agaricomycetes)
The steps and any description are KEGG's general ones. This genome's genes are matched to them by orthology.
Class: Metabolism > Metabolism of other amino acids

Reactions
* cis-4-Hydroxy-D-proline => 1-Pyrroline-4-hydroxy-2-carboxylate. cis-4-Hydroxy-D-proline + Oxygen <=> 1-Pyrroline-4-hydroxy-2-carboxylate + Hydrogen peroxide (R04221, EC 1.4.3.3). Catalysed by D-amino-acid oxidase: Moror_7126, Moror_7127, Moror_9955, Moror_15161.
* D-Arginine => D-Ornithine. D-Arginine + H2O <=> D-Ornithine + Urea (R02458, EC 3.5.3.10). Catalysed by guanidinobutyrase / D-arginase: Moror_11453, Moror_11454, Moror_9686.
* D-Ornithine => 5-Amino-2-oxopentanoic acid. D-Ornithine + H2O + Oxygen <=> 5-Amino-2-oxopentanoic acid + Ammonia + Hydrogen peroxide (R02457, EC 1.4.3.3). Catalysed by D-amino-acid oxidase: Moror_7126, Moror_7127, Moror_9955, Moror_15161.
* D-Arginine => 5-Guanidino-2-oxopentanoate. D-Arginine + H2O + Oxygen <=> 5-Guanidino-2-oxopentanoate + Ammonia + Hydrogen peroxide (R02923, EC 1.4.3.3). Catalysed by D-amino-acid oxidase: Moror_7126, Moror_7127, Moror_9955, Moror_15161.
* D-Serine <=> Pyruvate. D-Serine <=> Pyruvate + Ammonia (R00221, EC 4.3.1.18). Catalysed by D-serine ammonia-lyase: Moror_17220.
* D-Proline => 1-Pyrroline-2-carboxylate. D-Proline + Oxygen <=> 1-Pyrroline-2-carboxylate + Hydrogen peroxide (R02894, EC 1.4.3.3). Catalysed by D-amino-acid oxidase: Moror_7126, Moror_7127, Moror_9955, Moror_15161.
